Target: A6HIT3
Organism: Rattus norvegicus (translated from human by orthology)
Identifier: A6HIT3

Regulation collected from pathway and interaction resources:
1. A0A0G2JSI8 regulates transcription of A6HIT3 [HTRIdb; PMID 20610535]
2. E2f4 regulates transcription of A6HIT3 [HTRIdb; PMID 17531812]